Dimethylallyl diphosphate biosynthesis in Sinorhizobium alkalisoli

Class: Isoprenoid biosynthesis. Proteins placed by automatic annotation (unreviewed entries).

Sub-pathway: dimethylallyl diphosphate from (2E)-4-hydroxy-3-methylbutenyl diphosphate
Step 1 of 1: 4-hydroxy-3-methylbut-2-enyl diphosphate reductase (EC 1.17.7.4). Genes: ispH (A8M32_21305, A0A1E3V7C4)
  isopentenyl diphosphate + 2 oxidized [2Fe-2S]-[ferredoxin] + H2O = (2E)-4-hydroxy-3-methylbut-2-enyl diphosphate + 2 reduced [2Fe-2S]-[ferredoxin] + 2 H(+) [RHEA:24488]
  dimethylallyl diphosphate + 2 oxidized [2Fe-2S]-[ferredoxin] + H2O = (2E)-4-hydroxy-3-methylbut-2-enyl diphosphate + 2 reduced [2Fe-2S]-[ferredoxin] + 2 H(+) [RHEA:24825]
